A KEGG organism pathway
Organism: Primulina tabacum (Eukaryotes > Plants > Eudicots > African violet family)
The steps and any description are KEGG's general ones. This genome's genes are matched to them by orthology.
Only part of this genome's gene assignments is listed here.

[Reactions]
N-Acylsphingosine => Sphingosine. N-Acylsphingosine + H2O <=> Fatty acid + Sphingosine (R01494, EC 3.5.1.23). Catalysed by neutral ceramidase: 142555084.
Sphingosine 1-phosphate => Ethanolamine phosphate. Sphingosine 1-phosphate <=> Ethanolamine phosphate + Hexadecenal (R06516, EC 4.1.2.27). Catalysed by sphinganine-1-phosphate aldolase: 142542121.
Dihydroceramide => Sphinganine. Dihydroceramide + H2O <=> Fatty acid + Sphinganine (R06518, EC 3.5.1.23). Catalysed by neutral ceramidase: 142555084.
Sphinganine 1-phosphate => Ethanolamine phosphate. Sphinganine 1-phosphate <=> Ethanolamine phosphate + Hexadecanal (R02464, EC 4.1.2.27). Catalysed by sphinganine-1-phosphate aldolase: 142542121.
Phytoceramide => Phytosphingosine. Phytoceramide + H2O <=> Fatty acid + Phytosphingosine (R06528, EC 3.5.1.23). Catalysed by neutral ceramidase: 142555084.
N-Acylsphingosine => Ceramide 1-phosphate. ATP + N-Acylsphingosine <=> ADP + Ceramide 1-phosphate (R01495, EC 2.7.1.138). Catalysed by ceramide kinase: 142524681.
N-Acylsphingosine => Ceramide phosphoethanolamine. Phosphatidylethanolamine + N-Acylsphingosine <=> Ceramide phosphoethanolamine + 1,2-Diacyl-sn-glycerol (R13541, EC 2.7.8.48). Catalysed by ceramide phosphoethanolamine synthase / phosphatidylethanolamine phospholipase C: 142548588.
Glucosylceramide => N-Acylsphingosine. Glucosylceramide + H2O <=> D-Glucose + N-Acylsphingosine (R01498, EC 3.2.1.45). Catalysed by non-lysosomal glucosylceramidase: 142532690.
Lactosylceramide => Glucosylceramide. Lactosylceramide + H2O <=> Glucosylceramide + D-Galactose (R03355, EC 3.2.1.23). Catalysed by beta-galactosidase: 142529380; beta-galactosidase: 142528757.
D-Galactosyl-N-acetyl-D-galactosaminyl-(N-acetylneuraminyl)-D-galactosyl-D-glucosylceramide => N-Acetyl-D-galactosaminyl-(N-acetylneuraminyl)-D-galactosyl-D-glucosylceramide. D-Galactosyl-N-acetyl-D-galactosaminyl-(N-acetylneuraminyl)-D-galactosyl-D-glucosylceramide + H2O <=> N-Acetyl-D-galactosaminyl-(N-acetylneuraminyl)-D-galactosyl-D-glucosylceramide + D-Galactose (R04633, EC 3.2.1.23). Catalysed by beta-galactosidase: 142528757.
GA1 => GA2. GA1 + H2O <=> GA2 + D-Galactose (R05112, EC 3.2.1.23). Catalysed by beta-galactosidase: 142528757.
D-Glucosylsphingosine => Sphingosine. D-Glucosylsphingosine + H2O <=> D-Glucose + Sphingosine (R13178, EC 3.2.1.45). Catalysed by non-lysosomal glucosylceramidase: 142532690.

[Other genes on the map]
142548604: uncharacterized protein LOC142548604 isoform X1 [K12382]

The pathway described above: Sphingolipid metabolism - Primulina tabacum
KEGG pathway ptab00600
Class: Metabolism > Lipid metabolism

[Modules complete in this genome]
Sphingosine biosynthesis (M00099)
